# HYCC2
Organism: Homo sapiens
Evidence: text mining, prediction, high-throughput screens or automatic expansion of pathway diagrams; not curated as such by hand
Identifier: Q8IXS8
Protein name: Hyccin 2

Text-mined or predicted regulation:
- Transcription factors without a cited paper, each regulates transcription of HYCC2: BRF2 [ReMap, DoRothEA confidence D]; CEBPA, CTCF, EGR1, GATA3, HNF4A, STAT1, TFAP2C [PAZAR, DoRothEA confidence D]